A KEGG organism pathway
Organism: Methanolobus psychrophilus (Prokaryotes > Archaea > Methanobacteriota > Methanolobus)
The steps and any description are KEGG's general ones. This genome's genes are matched to them by orthology.

[Reaction sequence 1]
(1) IMP => N6-(1,2-Dicarboxyethyl)-AMP. GTP + IMP + L-Aspartate <=> GDP + Orthophosphate + N6-(1,2-Dicarboxyethyl)-AMP (R01135, EC 6.3.4.4). Catalysed by adenylosuccinate synthase: Mpsy_0498.
(2) N6-(1,2-Dicarboxyethyl)-AMP => AMP. N6-(1,2-Dicarboxyethyl)-AMP <=> Fumarate + AMP (R01083, EC 4.3.2.2). Catalysed by adenylosuccinate lyase: Mpsy_1056.
(3) AMP <=> ADP. ATP + AMP <=> 2 ADP (R00127, EC 2.7.4.3). Catalysed by adenylate kinase: adk (Mpsy_1122); adenylate kinase: Mpsy_2045.
(4) ADP <=> ATP. ATP + NDP <=> ADP + Nucleoside triphosphate (R00331, EC 2.7.4.6). Catalysed by nucleoside-diphosphate kinase: ndk (Mpsy_2860).

[Reaction sequence 2 (genes listed for only part of it)]
(1) 5-Phospho-alpha-D-ribose 1-diphosphate + L-Glutamine => 5-Phosphoribosylamine. 5-Phosphoribosylamine + Diphosphate + L-Glutamate <=> L-Glutamine + 5-Phospho-alpha-D-ribose 1-diphosphate + H2O (R01072, EC 2.4.2.14). Catalysed by amidophosphoribosyltransferase: Mpsy_2782.
(2) 5-Phosphoribosylamine => 5'-Phosphoribosylglycinamide. ATP + 5-Phosphoribosylamine + Glycine <=> ADP + Orthophosphate + 5'-Phosphoribosylglycinamide (R04144, EC 6.3.4.13). Catalysed by phosphoribosylamine---glycine ligase: Mpsy_1080.
(3) 5'-Phosphoribosylglycinamide => 5'-Phosphoribosyl-N-formylglycinamide. 10-Formyltetrahydrofolate + 5'-Phosphoribosylglycinamide <=> Tetrahydrofolate + 5'-Phosphoribosyl-N-formylglycinamide (R04325, EC 2.1.2.2). Catalysed by phosphoribosylglycinamide formyltransferase 1: Mpsy_1821.
(4) 5'-Phosphoribosyl-N-formylglycinamide => 2-(Formamido)-N1-(5'-phosphoribosyl)acetamidine. ATP + 5'-Phosphoribosyl-N-formylglycinamide + L-Glutamine + H2O <=> ADP + Orthophosphate + 2-(Formamido)-N1-(5'-phosphoribosyl)acetamidine + L-Glutamate (R04463, EC 6.3.5.3). Catalysed by phosphoribosylformylglycinamidine synthase subunit PurS: Mpsy_0419; phosphoribosylformylglycinamidine synthase subunit PurQ / glutaminase: Mpsy_0418; phosphoribosylformylglycinamidine synthase subunit PurL: Mpsy_2004.
(5) 2-(Formamido)-N1-(5'-phosphoribosyl)acetamidine => Aminoimidazole ribotide. ATP + 2-(Formamido)-N1-(5'-phosphoribosyl)acetamidine <=> ADP + Orthophosphate + Aminoimidazole ribotide (R04208, EC 6.3.3.1). Catalysed by phosphoribosylformylglycinamidine cyclo-ligase: Mpsy_2179.
(6) Aminoimidazole ribotide => 5-Carboxyamino-1-(5-phospho-D-ribosyl)imidazole. Reaction R07404. No gene is listed for this step.
(7) 5-Carboxyamino-1-(5-phospho-D-ribosyl)imidazole <=> 1-(5-Phospho-D-ribosyl)-5-amino-4-imidazolecarboxylate (R07405, EC 5.4.99.18). Catalysed by 5-(carboxyamino)imidazole ribonucleotide mutase: Mpsy_2766.
(8) 1-(5-Phospho-D-ribosyl)-5-amino-4-imidazolecarboxylate <=> 1-(5'-Phosphoribosyl)-5-amino-4-(N-succinocarboxamide)-imidazole. ATP + 1-(5-Phospho-D-ribosyl)-5-amino-4-imidazolecarboxylate + L-Aspartate <=> ADP + Orthophosphate + 1-(5'-Phosphoribosyl)-5-amino-4-(N-succinocarboxamide)-imidazole (R04591, EC 6.3.2.6). Catalysed by phosphoribosylaminoimidazole-succinocarboxamide synthase: Mpsy_2014.
(9) 1-(5'-Phosphoribosyl)-5-amino-4-(N-succinocarboxamide)-imidazole <=> 1-(5'-Phosphoribosyl)-5-amino-4-imidazolecarboxamide. 1-(5'-Phosphoribosyl)-5-amino-4-(N-succinocarboxamide)-imidazole <=> Fumarate + 1-(5'-Phosphoribosyl)-5-amino-4-imidazolecarboxamide (R04559, EC 4.3.2.2). Catalysed by adenylosuccinate lyase: Mpsy_1056.
(10) 1-(5'-Phosphoribosyl)-5-amino-4-imidazolecarboxamide => 1-(5'-Phosphoribosyl)-5-formamido-4-imidazolecarboxamide. 10-Formyltetrahydrofolate + 1-(5'-Phosphoribosyl)-5-amino-4-imidazolecarboxamide <=> Tetrahydrofolate + 1-(5'-Phosphoribosyl)-5-formamido-4-imidazolecarboxamide (R04560, EC 2.1.2.3). Catalysed by phosphoribosylaminoimidazolecarboxamide formyltransferase / IMP cyclohydrolase: purH (Mpsy_1634). Alternatively: Formate + ATP + 1-(5'-Phosphoribosyl)-5-amino-4-imidazolecarboxamide <=> ADP + Orthophosphate + 1-(5'-Phosphoribosyl)-5-formamido-4-imidazolecarboxamide (R06975, EC 6.3.4.23). Catalysed by 5-formaminoimidazole-4-carboxamide-1-(beta)-D-ribofuranosyl 5'-monophosphate synthetase: purP (Mpsy_0967), Mpsy_1916.
(11) 1-(5'-Phosphoribosyl)-5-formamido-4-imidazolecarboxamide <=> IMP. IMP + H2O <=> 1-(5'-Phosphoribosyl)-5-formamido-4-imidazolecarboxamide (R01127, EC 3.5.4.10). Catalysed by phosphoribosylaminoimidazolecarboxamide formyltransferase / IMP cyclohydrolase: purH.

[Reaction sequence 3 (genes listed for only part of it)]
(1) IMP => Xanthosine 5'-phosphate. Reaction R01130. No gene is listed for this step.
(2) Xanthosine 5'-phosphate => GMP. ATP + Xanthosine 5'-phosphate + Ammonia <=> AMP + Diphosphate + GMP (R01230, EC 6.3.5.2). Catalysed by GMP synthase (glutamine-hydrolysing): Mpsy_1387, Mpsy_1415. Alternatively: ATP + Xanthosine 5'-phosphate + L-Glutamine + H2O <=> AMP + Diphosphate + GMP + L-Glutamate (R01231, EC 6.3.5.2). Catalysed by GMP synthase (glutamine-hydrolysing): Mpsy_1387, Mpsy_1415.
(3) GMP <=> GDP. Reaction R00332. No gene is listed for this step.
(4) GDP <=> GTP. ATP + GDP <=> ADP + GTP (R00330, EC 2.7.4.6). Catalysed by nucleoside-diphosphate kinase: ndk.

[Reaction sequence 4 (genes listed for only part of it)]
(1) GMP => Guanosine. GMP + H2O <=> Guanosine + Orthophosphate (R01227, EC 3.1.3.5). Catalysed by 5'/3'-nucleotidase: surE (Mpsy_2337).
(2) Guanosine <=> Guanine. Reaction R02147. No gene is listed for this step.
(3) Guanine => Xanthine. Guanine + H2O <=> Xanthine + Ammonia (R01676, EC 3.5.4.3). Catalysed by guanine deaminase: Mpsy_0112.
(4) Xanthine => Urate. Reaction R02103 or R02107. No gene is listed for this step.

[Further reactions]
IMP => Inosine. IMP + H2O <=> Inosine + Orthophosphate (R01126, EC 3.1.3.5). Catalysed by 5'/3'-nucleotidase: surE.
AMP => Adenosine. AMP + H2O <=> Adenosine + Orthophosphate (R00183, EC 3.1.3.5). Catalysed by 5'/3'-nucleotidase: surE.
D-Ribose 5-phosphate => 5-Phospho-alpha-D-ribose 1-diphosphate. ATP + D-Ribose 5-phosphate <=> AMP + 5-Phospho-alpha-D-ribose 1-diphosphate (R01049, EC 2.7.6.1). Catalysed by ribose-phosphate pyrophosphokinase: Mpsy_1614.
1-(5'-Phosphoribosyl)-5-amino-4-imidazolecarboxamide <=> 5-Amino-4-imidazolecarboxyamide. 1-(5'-Phosphoribosyl)-5-amino-4-imidazolecarboxamide + Diphosphate <=> 5-Amino-4-imidazolecarboxyamide + 5-Phospho-alpha-D-ribose 1-diphosphate (R04378, EC 2.4.2.7). Catalysed by adenine phosphoribosyltransferase: Mpsy_2109.
dAMP <=> dADP. ATP + dAMP <=> ADP + dADP (R01547, EC 2.7.4.3). Catalysed by adenylate kinase: adk; adenylate kinase: Mpsy_2045.
dADP <=> dATP. ATP + dADP <=> ADP + dATP (R01137, EC 2.7.4.6). Catalysed by nucleoside-diphosphate kinase: ndk.
dAMP <=> Deoxyadenosine. dAMP + H2O <=> Deoxyadenosine + Orthophosphate (R02088, EC 3.1.3.5). Catalysed by 5'/3'-nucleotidase: surE.
AMP <=> Adenine. AMP + Diphosphate <=> Adenine + 5-Phospho-alpha-D-ribose 1-diphosphate (R00190, EC 2.4.2.7). Catalysed by adenine phosphoribosyltransferase: Mpsy_2109.
AMP => Adenine. AMP + Orthophosphate <=> Adenine + D-Ribose 1,5-bisphosphate (R10836, EC 2.4.2.57). Catalysed by AMP phosphorylase: Mpsy_0111.
Inosine <=> IMP. ATP + Inosine <=> ADP + IMP (R01131, EC 2.7.1.73). Catalysed by nucleoside kinase: Mpsy_3162.
Xanthosine 5'-phosphate => Xanthosine. Xanthosine 5'-phosphate + H2O <=> Xanthosine + Orthophosphate (R02719, EC 3.1.3.5). Catalysed by 5'/3'-nucleotidase: surE.
ATP => 3',5'-Cyclic AMP. ATP <=> 3',5'-Cyclic AMP + Diphosphate (R00089, EC 4.6.1.1). Catalysed by adenylate cyclase: Mpsy_3048; adenylate cyclase, class 2: Mpsy_1641.
ATP => dATP. ATP + Formate <=> dATP + CO2 + H2O (R11634, EC 1.1.98.6). Catalysed by ribonucleoside-triphosphate reductase (formate): Mpsy_2210.
GMP <=> Guanosine. ATP + Guanosine <=> ADP + GMP (R01228, EC 2.7.1.73). Catalysed by nucleoside kinase: Mpsy_3162.
dGDP <=> dGTP. ATP + dGDP <=> ADP + dGTP (R01857, EC 2.7.4.6). Catalysed by nucleoside-diphosphate kinase: ndk.
dGTP => dGMP. dGTP + H2O <=> dGMP + Diphosphate (R01855, EC 3.6.1.-). Catalysed by XTP/dITP diphosphohydrolase: Mpsy_0986.
dGMP <=> Deoxyguanosine. dGMP + H2O <=> Deoxyguanosine + Orthophosphate (R01968, EC 3.1.3.5). Catalysed by 5'/3'-nucleotidase: surE.
N6-Succino-2-amino-2'-deoxyadenylate => dZMP. N6-Succino-2-amino-2'-deoxyadenylate <=> dZMP + Fumarate (R12851, EC 4.3.2.2). Catalysed by adenylosuccinate lyase: Mpsy_1056.
dZDP => dZTP. dZDP + ATP <=> dZTP + ADP (R12853, EC 2.7.4.6). Catalysed by nucleoside-diphosphate kinase: ndk.
dGTP => Deoxyguanosine. dGTP + H2O <=> Deoxyguanosine + Triphosphate (R01856, EC 3.1.5.1). Catalysed by dGTPase: Mpsy_0152.
Guanosine 3'-diphosphate 5'-triphosphate <=> Guanosine 3',5'-bis(diphosphate). Guanosine 3'-diphosphate 5'-triphosphate + H2O <=> Guanosine 3',5'-bis(diphosphate) + Orthophosphate (R03409, EC 3.6.1.11, 3.6.1.40). Catalysed by exopolyphosphatase / guanosine-5'-triphosphate,3'-diphosphate pyrophosphatase: Mpsy_0383, Mpsy_0919.
GTP => 3',5'-Cyclic GMP. GTP <=> 3',5'-Cyclic GMP + Diphosphate (R00434, EC 4.6.1.1). Catalysed by adenylate cyclase: Mpsy_3048; adenylate cyclase, class 2: Mpsy_1641.
GTP => dGTP. GTP + Formate <=> dGTP + CO2 + H2O (R11633, EC 1.1.98.6). Catalysed by ribonucleoside-triphosphate reductase (formate): Mpsy_2210.
IDP <=> ITP. ATP + IDP <=> ADP + ITP (R00722, EC 2.7.4.6). Catalysed by nucleoside-diphosphate kinase: ndk.
ITP => IMP. ITP + H2O <=> IMP + Diphosphate (R00720, EC 3.6.1.66). Catalysed by XTP/dITP diphosphohydrolase: Mpsy_0986.
alpha-D-Ribose 1-phosphate <=> D-Ribose 5-phosphate (R01057, EC 5.4.2.2). Catalysed by phosphomannomutase / phosphoglucomutase: Mpsy_2076.
XTP => Xanthosine 5'-phosphate. XTP + H2O <=> Xanthosine 5'-phosphate + Diphosphate (R02720, EC 3.6.1.66). Catalysed by XTP/dITP diphosphohydrolase: Mpsy_0986.
dIDP <=> dITP. ATP + dIDP <=> ADP + dITP (R03530, EC 2.7.4.6). Catalysed by nucleoside-diphosphate kinase: ndk.
dITP => 2'-Deoxyinosine 5'-phosphate. dITP + H2O <=> 2'-Deoxyinosine 5'-phosphate + Diphosphate (R03531, EC 3.6.1.66). Catalysed by XTP/dITP diphosphohydrolase: Mpsy_0986.
3'-AMP => Adenosine. 3'-AMP + H2O <=> Adenosine + Orthophosphate (R01562, EC 3.1.3.6). Catalysed by 5'/3'-nucleotidase: surE.
Guanosine 3'-phosphate => Guanosine. Guanosine 3'-phosphate + H2O <=> Guanosine + Orthophosphate (R02148, EC 3.1.3.6). Catalysed by 5'/3'-nucleotidase: surE.

The pathway described above: Purine metabolism - Methanolobus psychrophilus
KEGG pathway mpy00230
Class: Metabolism > Nucleotide metabolism

[Modules complete in this genome]
Adenine ribonucleotide biosynthesis, IMP => ADP,ATP (M00049)
PRPP biosynthesis, ribose-5P => PRPP (M00005)
Pentose bisphosphate pathway (nucleoside degradation), archaea, nucleoside/NMP => 3-PGA/glycerone phosphate (M00968)
